Carnitine biosynthesis in Pseudomonas abietaniphila

Class: Amine and polyamine biosynthesis. Proteins placed by automatic annotation (unreviewed entries).

Other members. Genes: SAMN05216605_10123 (A0A1G7R3W5)
